# Chromatin organisation > post-translational histone modification > histone lysine methylation > class-I histone methyltransferase activities > PRC2 histone methylation complex > associated protein factors > chromatin-silencing modulator (ALP2)

Organism: Durio zibethinus
Source: MapMan bin assignment (PLAZA 5.0)

Genes assigned to this bin (3):
- Duzib068G0780
- Duzib084G1096
- Duzib205G0475

Identifier: 12.3.3.2.1.2.5
Parent bin: Chromatin organisation > post-translational histone modification > histone lysine methylation > class-I histone methyltransferase activities > PRC2 histone methylation complex > associated protein factors
